Organism: Butyricimonas faecalis. Proteins placed by automatic annotation (unreviewed entries).

Sub-pathway: cob(II)yrinate a,c-diamide from sirohydrochlorin (anaerobic route)
Step 6 of 10: cobalt-precorrin-5B (C(1))-methyltransferase (EC 2.1.1.195). Genes: cbiD (D8S85_10910, A0A3S9VTW5)
  Co-precorrin-5B + S-adenosyl-L-methionine = Co-precorrin-6A + S-adenosyl-L-homocysteine [RHEA:26285]
Step 10 of 10: cobyrinate a,c-diamide synthase (glutamine-hydrolyzing) (EC 6.3.5.11). Genes: cbiA (D8S85_10845, A0A3Q9IRH9)
  cob(II)yrinate + 2 L-glutamine + 2 ATP + 2 H2O = cob(II)yrinate a,c diamide + 2 L-glutamate + 2 ADP + 2 phosphate + 2 H(+) [RHEA:26289]

Sub-pathway: adenosylcobalamin from cob(II)yrinate a,c-diamide
Step 2 of 7: corrinoid adenosyltransferase (EC 2.5.1.17). Genes: D8S85_09360 (A0A3Q9IN50), D8S85_10820 (A0A3S9VTY2)
  2 cob(II)yrinate a,c diamide + reduced [electron-transfer flavoprotein] + 2 ATP = 2 adenosylcob(III)yrinate a,c-diamide + 2 triphosphate + oxidized [electron-transfer flavoprotein] + 3 H(+) [RHEA:11528]
  2 cob(II)alamin + reduced [electron-transfer flavoprotein] + 2 ATP = 2 adenosylcob(III)alamin + 2 triphosphate + oxidized [electron-transfer flavoprotein] + 3 H(+) [RHEA:28671]
Step 7 of 7: adenosylcobinamide-GDP ribazoletransferase (EC 2.7.8.26). Genes: cobS (D8S85_10800, A0A3S9VTT3)
  alpha-ribazole 5'-phosphate + adenosylcob(III)inamide-GDP = adenosylcob(III)alamin 5'-phosphate + GMP + H(+) [RHEA:23560]
  alpha-ribazole + adenosylcob(III)inamide-GDP = adenosylcob(III)alamin + GMP + H(+) [RHEA:16049]

Not placed at a step:
Other members. Genes: cbiE (D8S85_10900, A0A3S9VTY7), cobI (D8S85_10930, A0A3S9VU06), cobQ (D8S85_10825, A0A3S9VU22), cobD (D8S85_10835, A0A3S9VU24), cobJ (D8S85_10895, A0A3S9VU33)

Pathway: adenosylcobalamin biosynthesis (cofactor biosynthesis) in Butyricimonas faecalis.
